Pathway: Terpenoid backbone biosynthesis - Mycobacterium noviomagense
KEGG pathway mnv00900
Organism: Mycobacterium noviomagense (Prokaryotes > Bacteria > Actinomycetota > Mycobacterium)
The steps and any description are KEGG's general ones. This genome's genes are matched to them by orthology.
Only part of this genome's gene assignments is listed here.
Class: Metabolism > Metabolism of terpenoids and polyketides

[C5 isoprenoid biosynthesis, non-mevalonate pathway (module M00096, complete in this genome)]
Step 1: D-Glyceraldehyde 3-phosphate + Pyruvate <=> 1-Deoxy-D-xylulose 5-phosphate. Pyruvate + D-Glyceraldehyde 3-phosphate <=> 1-Deoxy-D-xylulose 5-phosphate + CO2 (R05636, EC 2.2.1.7). Catalysed by 1-deoxy-D-xylulose-5-phosphate synthase: dxs (MNVI_34520).
Step 2: 1-Deoxy-D-xylulose 5-phosphate => 2-C-Methyl-D-erythritol 4-phosphate. 2-C-Methyl-D-erythritol 4-phosphate + NADP+ <=> 1-Deoxy-D-xylulose 5-phosphate + NADPH + H+ (R05688, EC 1.1.1.267). Catalysed by 1-deoxy-D-xylulose-5-phosphate reductoisomerase: dxr (MNVI_32530).
Step 3: 2-C-Methyl-D-erythritol 4-phosphate => 4-(Cytidine 5'-diphospho)-2-C-methyl-D-erythritol. 2-C-Methyl-D-erythritol 4-phosphate + CTP <=> 4-(Cytidine 5'-diphospho)-2-C-methyl-D-erythritol + Diphosphate (R05633, EC 2.7.7.60). Catalysed by 2-C-methyl-D-erythritol 4-phosphate cytidylyltransferase: ispD (MNVI_12690).
Step 4: 4-(Cytidine 5'-diphospho)-2-C-methyl-D-erythritol => 2-Phospho-4-(cytidine 5'-diphospho)-2-C-methyl-D-erythritol. 4-(Cytidine 5'-diphospho)-2-C-methyl-D-erythritol + ATP <=> 2-Phospho-4-(cytidine 5'-diphospho)-2-C-methyl-D-erythritol + ADP (R05634, EC 2.7.1.148). Catalysed by 4-diphosphocytidyl-2-C-methyl-D-erythritol kinase: ispE (MNVI_06980).
Step 5: 2-Phospho-4-(cytidine 5'-diphospho)-2-C-methyl-D-erythritol => 2-C-Methyl-D-erythritol 2,4-cyclodiphosphate. 2-Phospho-4-(cytidine 5'-diphospho)-2-C-methyl-D-erythritol <=> 2-C-Methyl-D-erythritol 2,4-cyclodiphosphate + CMP (R05637, EC 4.6.1.12). Catalysed by 2-C-methyl-D-erythritol 2,4-cyclodiphosphate synthase: ispF (MNVI_12680).
Step 6: 2-C-Methyl-D-erythritol 2,4-cyclodiphosphate => 1-Hydroxy-2-methyl-2-butenyl 4-diphosphate. 2-C-Methyl-D-erythritol 2,4-cyclodiphosphate + 2 Reduced ferredoxin <=> 1-Hydroxy-2-methyl-2-butenyl 4-diphosphate + H2O + 2 Oxidized ferredoxin (R08689, EC 1.17.7.1). Catalysed by (E)-4-hydroxy-3-methylbut-2-enyl-diphosphate synthase: ispG (MNVI_32550). Alternatively: 1-Hydroxy-2-methyl-2-butenyl 4-diphosphate + H2O + Oxidized flavodoxin <=> 2-C-Methyl-D-erythritol 2,4-cyclodiphosphate + Reduced flavodoxin (R10859, EC 1.17.7.3). Catalysed by (E)-4-hydroxy-3-methylbut-2-enyl-diphosphate synthase: ispG.
Step 7: 1-Hydroxy-2-methyl-2-butenyl 4-diphosphate => Isopentenyl diphosphate. 1-Hydroxy-2-methyl-2-butenyl 4-diphosphate + 2 Reduced ferredoxin + 2 H+ <=> Isopentenyl diphosphate + 2 Oxidized ferredoxin + H2O (R05884, EC 1.17.7.4). Catalysed by 4-hydroxy-3-methylbut-2-en-1-yl diphosphate reductase: ispH1 (MNVI_06100).
Step 8: Isopentenyl diphosphate <=> Dimethylallyl diphosphate (R01123, EC 5.3.3.2). Catalysed by isopentenyl-diphosphate Delta-isomerase: fni (MNVI_30780).

[C10-C20 isoprenoid biosynthesis, bacteria (module M00364, complete in this genome)]
Step 1: Dimethylallyl diphosphate + Isopentenyl diphosphate => Geranyl diphosphate. Dimethylallyl diphosphate + Isopentenyl diphosphate <=> Diphosphate + Geranyl diphosphate (R01658, EC 2.5.1.1). Catalysed by geranylgeranyl diphosphate synthase, type I: MNVI_30920, idsA2 (MNVI_44010); geranylgeranyl diphosphate synthase, type II: MNVI_33690.
Step 2: Geranyl diphosphate + Isopentenyl diphosphate => trans,trans-Farnesyl diphosphate. Geranyl diphosphate + Isopentenyl diphosphate <=> Diphosphate + trans,trans-Farnesyl diphosphate (R02003, EC 2.5.1.10). Catalysed by geranylgeranyl diphosphate synthase, type I: MNVI_30920, idsA2; geranylgeranyl diphosphate synthase, type II: MNVI_33690.
Step 3: trans,trans-Farnesyl diphosphate + Isopentenyl diphosphate => Geranylgeranyl diphosphate. trans,trans-Farnesyl diphosphate + Isopentenyl diphosphate <=> Diphosphate + Geranylgeranyl diphosphate (R02061, EC 2.5.1.29). Catalysed by geranylgeranyl diphosphate synthase, type I: MNVI_30920, idsA2; geranylgeranyl diphosphate synthase, type II: MNVI_33690.

[Further reactions]
Acetyl-CoA <=> Acetoacetyl-CoA. 2 Acetyl-CoA <=> CoA + Acetoacetyl-CoA (R00238, EC 2.3.1.9). Catalysed by acetyl-CoA C-acetyltransferase: MNVI_03110, fadA3 (MNVI_06470), MNVI_07920, atoB (MNVI_10280), ltp3 (MNVI_12060), fadA5 (MNVI_12280), fadA2 (MNVI_20030), MNVI_41040.
Geranyl diphosphate + Isopentenyl diphosphate => 2-cis,6-trans-Farnesyl diphosphate. Geranyl diphosphate + Isopentenyl diphosphate <=> 2-cis,6-trans-Farnesyl diphosphate + Diphosphate (R08528, EC 2.5.1.68). Catalysed by short-chain Z-isoprenyl diphosphate synthase: MNVI_06330.
2-cis,6-trans-Farnesyl diphosphate => trans,octacis-Decaprenyl diphosphate. 2-cis,6-trans-Farnesyl diphosphate + 7 Isopentenyl diphosphate <=> trans,octacis-Decaprenyl diphosphate + 7 Diphosphate (R09244, EC 2.5.1.86). Catalysed by trans,polycis-decaprenyl diphosphate synthase: uppS (MNVI_00550).
1-Hydroxy-2-methyl-2-butenyl 4-diphosphate => Dimethylallyl diphosphate. Dimethylallyl diphosphate + 2 Oxidized ferredoxin + H2O <=> 1-Hydroxy-2-methyl-2-butenyl 4-diphosphate + 2 Reduced ferredoxin + 2 H+ (R08210, EC 1.17.7.4). Catalysed by 4-hydroxy-3-methylbut-2-en-1-yl diphosphate reductase: ispH1.

[Modules complete in this genome]
C10-C20 isoprenoid biosynthesis, bacteria (M00364)
C10-C20 isoprenoid biosynthesis, archaea (M00365)
C5 isoprenoid biosynthesis, non-mevalonate pathway (M00096)
